Steroid degradation in Carnobacterium sp. (strain 17-4)
Subsystem of Path2Models BMID000000140519, a genome-scale metabolic model of Carnobacterium sp. (strain 17-4). It holds 6 reactions and 2 genes.
The model assigns no subsystems; reactions are grouped by the KEGG pathway of their KEGG reaction, so a group may be only a fragment of its pathway. Arrows are two-way because the pipeline did not curate directions.

reaction | equation | compartment | EC | gene rule | PMID
4,5:9,10-diseco-3-hydroxy-5,9,17-trioxoandrosta-1(10),2-diene-4-oate hydrolase ( (2Z,4Z)-2-hydroxyhexa-2,4-dienoate-forming) | H2O + 3-Hydroxy-5,9,17-trioxo-4,5:9,10-disecoandrosta-1(10),2-dien-4-oate <-> H(+) + 2-Hydroxy-cis-hex-2,4-dienoate + 9,17-dioxo-1,2,3,4,10,19-hexanorandrostan-5-oate | intracellular | 3.7.1.17 | MetaCyc_GHHT_40_MONOMER | -
3,4-Dihydroxy-9,10-secoandrosta-1,3,5(10)-triene-9,17-dione:oxygen 4,5-oxidoreductase (decyclizing) | H(+) + 3-Hydroxy-5,9,17-trioxo-4,5:9,10-disecoandrosta-1(10),2-dien-4-oate <-> 3,4-dihydroxy-9,10-secoandrosta-1,3,5(10)-triene-9,17-dione + dioxygen | intracellular | 1.13.11.25 | - | -
3-hydroxy-9,10-secoandrosta-1,3,5(10)-triene-9,17-dione,FMNH2:oxygen oxidoreductase | H(+) + H2O + 3,4-dihydroxy-9,10-secoandrosta-1,3,5(10)-triene-9,17-dione + flavin mononucleotide <-> FMNH2 + dioxygen + 3-hydroxy-9,10-secoandrosta-1,3,5(10)-triene-9,17-dione | intracellular | 1.14.14.12 | - | -
R09885 | 3-hydroxy-9,10-secoandrosta-1,3,5(10)-triene-9,17-dione <-> 9alpha-hydroxyandrosta-1,4-diene-3,17-dione | intracellular | - | - | -
androsta-1,4-diene-3,17-dione,NADH:oxygen oxidoreductase (9alpha-hydroxylating) | H2O + 9alpha-hydroxyandrosta-1,4-diene-3,17-dione + NAD(+) <-> H(+) + NADH(2-) + androsta-1,4-diene-3,17-dione + dioxygen | intracellular | 1.14.13.142 | - | -
androstenedione:acceptor Delta1-oxidoreductase | androstenedione + an oxidized electron acceptor <-> AH2 + androsta-1,4-diene-3,17-dione | intracellular | 1.3.99.4 | MetaCyc_GHHT_2372_MONOMER | -